Pathway: Hippo signaling pathway - multiple species - Papilio xuthus (Asian swallowtail)
KEGG pathway pxu04392
Organism: Papilio xuthus (Asian swallowtail) (Eukaryotes > Animals > Insects > Lepidoptera)
The steps and any description are KEGG's general ones. This genome's genes are matched to them by orthology.
Class: Environmental Information Processing > Signal transduction

[Interactions and regulation (reference wiring, genes placed by orthology)]
- ds indirectly activates the complex of kibra + Mer.
- ft indirectly activates the complex of kibra + Mer.
- dco indirectly activates the complex of kibra + Mer.
- kibra indirectly activates the complex of sav + hpo.
- hpo activates wts and mats by phosphorylation.
- wts inhibits yki by phosphorylation.
- jub inhibits sav and wts.
- yki binds scalloped.
- ds indirectly activates the complex of kibra + Mer + ex.
- ft indirectly activates the complex of kibra + Mer + ex.
- dco indirectly activates the complex of kibra + Mer + ex.
- kibra indirectly activates the complex of sav + hpo.
- wts inhibits yki.

[Genes]
- ds (106125783): protein dachsous [K16507]
- ft (106125308): cadherin-related tumor suppressor [K16669]
- dco (106118979): casein kinase I isoform epsilon-like isoform X1 [K08960; EC 2.7.11.1]
- Mer (106118023): radixin [K16684]
- kibra (106120731): protein kibra isoform X1 [K16685]
- hpo (106124660): serine/threonine-protein kinase 3 [K04412]
- sav (106120119): scaffold protein salvador [K16686]
- wts (106122508): serine/threonine-protein kinase Warts [K08791; EC 2.7.11.1]
- mats (106117915): MOB kinase activator-like 1 isoform X1 [K06685]
- jub (106118185): LIM domain-containing protein jub [K16682]
- yki (106124606): transcriptional coactivator YAP1 isoform X1 [K16687]
- scalloped (106123453): transcriptional enhancer factor TEF-3 isoform X1 [K09448]
- ex (106125561): uncharacterized protein LOC106125561 [K16683]
